Organism: Arabidopsis thaliana
Source: MapMan bin assignment (Mercator4 X4, Ensembl Plants 39)

Genes assigned to this bin (3):
- VMA10 (vacuolar membrane ATPase 10)
- VATG3 (vacuolar ATP synthase G3)
- VAG2 (vacuolar ATP synthase subunit G2)

MapMan bin: Solute transport > primary active transport > V-type ATPase complex > peripheral V1 subcomplex > subunit G
Identifier: 24.1.1.2.7
Parent bin: Solute transport > primary active transport > V-type ATPase complex > peripheral V1 subcomplex
